Organism: Setaria viridis
Source: MapMan bin assignment (PLAZA 5.0)

Genes assigned to this bin (2):
- LOC117847346 (cytochrome P450 90D2)
- LOC117856813 (cytochrome P450 90D2)

MapMan bin: Phytohormone action > brassinosteroid > biosynthesis > 3-epi-6-deoxocathasterone 23-monooxygenase
Identifier: 11.3.1.4
Parent bin: Phytohormone action > brassinosteroid > biosynthesis
